Clusters of the STRING functional association network
Organism: Nicotiana tabacum

Mixed, incl. Prohibitin homologues, and Ascorbate oxidase homologue, first cupredoxin domain: LOC107794391, LOC107797353, LOC107802473, LOC107816226, LOC107826932
Patatin-like phospholipase domain: LOC107762964, LOC107772450, LOC107773045, LOC107785521, LOC107826194, LOC107827191
Patatin-like phospholipase domain: LOC107759637, LOC107763577, LOC107765205, LOC107772162, LOC107778101, LOC107780525, LOC107783426, LOC107784788, LOC107804199, LOC107805025, LOC107809041, LOC107825368, LOC107826974, LOC107828123, LOC107829851, LOC107832426, LOC107772823
Glutaredoxin active site, and Patatin-like phospholipase domain: LOC107772162, LOC107778101, LOC107784788, LOC107825368, LOC107832426
Patatin-like phospholipase domain: LOC107765205, LOC107804199, LOC107805025, LOC107826974, LOC107829851
Mixed, incl. Sulphate anion transporter, conserved site, and Molybdate transporter 1/2: LOC107758960, LOC107760503, LOC107765047, LOC107767824, LOC107771090, LOC107771250, LOC107775438, LOC107777117, LOC107777255, LOC107784263, LOC107801416, LOC107802185, LOC107803504, LOC107811699, LOC107815299, LOC107821268, LOC107830018
Mixed, incl. STAS domain, and Gibberellic acid homeostasis: LOC107758960, LOC107760503, LOC107765047, LOC107767824, LOC107771250, LOC107784263, LOC107801416, LOC107802185, LOC107803504, LOC107811699, LOC107815299, LOC107830018
Mixed, incl. Gibberellic acid homeostasis, and STAS domain: LOC107760503, LOC107765047, LOC107767824, LOC107784263, LOC107802185, LOC107811699, LOC107830018
Molybdate transporter 1/2, and Equilibrative nucleoside transporter: LOC107771090, LOC107775438, LOC107777117, LOC107777255, LOC107821268
Inorganic phosphate transmembrane transporter activity, and Sugar phosphate transporter: LOC107760023, LOC107762533, LOC107764125, LOC107764937, LOC107766149, LOC107767263, LOC107768048, LOC107769534, LOC107770017, LOC107772634, LOC107773549, LOC107773681, LOC107776233, LOC107776389, LOC107779192, LOC107779704, LOC107779610, LOC107780795, LOC107781488, LOC107782613, LOC107785276, LOC107786349, LOC107789150, LOC107789338, LOC107789583, LOC107790026, LOC107792417, LOC107793645, LOC107795335, LOC107802959, LOC107803074, LOC107803874, LOC107803878, LOC107804705, LOC107805641, LOC107805949, LOC107806731, LOC107807253, LOC107807481, LOC107807699, LOC107808402, LOC107809943, LOC107813160, LOC107813689, LOC107815954, LOC107816887, LOC107816896, LOC107817830, LOC107818672, LOC107818645, LOC107819984, LOC107824214, LOC107830604, LOC107830706, LOC107830851, LOC107831462, LOC107832791, PDR1, LOC107828779
Inorganic phosphate transmembrane transporter activity, and Solute carrier family 13: LOC107762533, LOC107766149, LOC107767263, LOC107768048, LOC107772634, LOC107773681, LOC107776233, LOC107779192, LOC107779704, LOC107779610, LOC107781488, LOC107782613, LOC107786349, LOC107790026, LOC107793645, LOC107795335, LOC107805949, LOC107806731, LOC107808402, LOC107815954, LOC107816887, LOC107816896, LOC107817830, LOC107818645, LOC107824214, LOC107830604, LOC107830706, LOC107830851, LOC107831462, LOC107832791, LOC107828779
Inorganic phosphate transmembrane transporter activity, and Solute carrier family 13: LOC107762533, LOC107766149, LOC107767263, LOC107768048, LOC107773681, LOC107779192, LOC107779704, LOC107779610, LOC107782613, LOC107786349, LOC107790026, LOC107805949, LOC107806731, LOC107808402, LOC107815954, LOC107816896, LOC107817830, LOC107824214, LOC107830604, LOC107830706, LOC107831462, LOC107832791
Mixed, incl. Phosphate transport, and Phosphate permease: LOC107762533, LOC107768048, LOC107773681, LOC107779192, LOC107779704, LOC107782613, LOC107786349, LOC107790026, LOC107805949, LOC107806731, LOC107816896, LOC107817830, LOC107824214, LOC107830604, LOC107831462, LOC107832791
Phosphate transport, and Solute carrier family 13: LOC107768048, LOC107773681, LOC107782613, LOC107786349, LOC107790026, LOC107805949, LOC107806731, LOC107816896, LOC107817830, LOC107824214, LOC107832791
Phosphate transporter family, and Solute carrier family 13: LOC107786349, LOC107805949, LOC107806731, LOC107824214, LOC107832791
Phosphate permease, and Sulphate anion transporter, conserved site: LOC107776233, LOC107793645, LOC107795335, LOC107816887, LOC107828779
Organic anion transporters, and Sugar phosphate transporter: LOC107760023, LOC107764125, LOC107764937, LOC107769534, LOC107770017, LOC107773549, LOC107776389, LOC107780795, LOC107785276, LOC107789150, LOC107789338, LOC107789583, LOC107802959, LOC107803874, LOC107803878, LOC107804705, LOC107805641, LOC107807253, LOC107807481, LOC107807699, LOC107813160, LOC107813689, LOC107818672, LOC107819984
Organic anion transporters, and Mitochondrial phosphate ion transmembrane transport: LOC107764125, LOC107769534, LOC107770017, LOC107773549, LOC107776389, LOC107780795, LOC107789150, LOC107789338, LOC107789583, LOC107802959, LOC107803874, LOC107803878, LOC107805641, LOC107807253, LOC107807481, LOC107807699, LOC107813160, LOC107819984
Solute carrier family 17 member 9-like, and Mitochondrial phosphate ion transmembrane transport: LOC107764125, LOC107769534, LOC107770017, LOC107780795, LOC107789338, LOC107789583, LOC107805641, LOC107807253, LOC107807481, LOC107807699, LOC107813160, LOC107819984
Mitochondrial phosphate ion transmembrane transport, and Solute carrier family 17 member 9-like: LOC107764125, LOC107770017, LOC107780795, LOC107807253, LOC107807481, LOC107819984
Sugar phosphate transporter, and Solute carrier family 17 member 9-like: LOC107760023, LOC107764937, LOC107785276, LOC107804705, LOC107813689, LOC107818672
Protein disulphide isomerase, and Fatty acid desaturase, N-terminal: MLO1, LOC107801043, LOC107831717, LOC107832078, FAD3, NtFAD7
Mixed, incl. SPX domain, and Response to herbicide: LOC107760073, LOC107762626, LOC107769257, LOC107772638, LOC107774053, LOC107776652, LOC107781481, LOC107783857, LOC107791665, LOC107792052, LOC107792535, LOC107792960, LOC107795737, LOC107799198, LOC107802137, LOC107811493, LOC107812741, LOC107814602, LOC107817759, LOC107818475, LOC107820674, LOC107821210, LOC107822261, LOC107822635, LOC107823159, LOC107826444, LOC107828931
Mixed, incl. SPX domain, and Regulation of phosphate transport: LOC107760073, LOC107762626, LOC107772638, LOC107781481, LOC107783857, LOC107791665, LOC107792960, LOC107802137, LOC107811493, LOC107812741, LOC107814602, LOC107817759, LOC107818475, LOC107820674, LOC107821210, LOC107822261, LOC107823159, LOC107826444, LOC107828931
Mixed, incl. Response to benzoic acid, and Regulation of phosphate transport: LOC107760073, LOC107781481, LOC107791665, LOC107802137, LOC107811493, LOC107814602, LOC107818475, LOC107820674, LOC107822261, LOC107823159, LOC107826444, LOC107828931
Response to benzoic acid, and Regulation of phosphate transport: LOC107760073, LOC107781481, LOC107802137, LOC107811493, LOC107818475, LOC107826444
Venom allergen 5-like, and EXS family: LOC107791665, LOC107814602, LOC107820674, LOC107822261, LOC107823159, LOC107828931
SPX domain-containing protein, and MYB-CC type transcription factor, LHEQLE-containing domain: LOC107762626, LOC107783857, LOC107792960, LOC107812741, LOC107821210
Myb family transcription factor HRS1-like, and SPX domain-containing protein: LOC107769257, LOC107774053, LOC107776652, LOC107792052, LOC107795737, LOC107822635
Mixed, incl. Membrane transport protein, and Malate transmembrane transport: LOC107759181, LOC107761514, LOC107762247, LOC107763980, LOC107764097, LOC107764385, LOC107764653, LOC107767198, LOC107767194, LOC107767592, LOC107768583, LOC107769861, LOC107773236, LOC107774341, LOC107775333, LOC107776980, LOC107779001, LOC107779769, LOC107785134, LOC107785178, LOC107787442, LOC107787574, LOC107788912, LOC107789764, LOC107792026, LOC107792025, LOC107793114, LOC107793550, LOC107793783, LOC107793974, LOC107794623, LOC107795094, LOC107795731, LOC107796337, LOC107797537, LOC107801968, LOC107804626, LOC107804920, LOC107807456, LOC107810804, LOC107811552, LOC107813223, LOC107817222, LOC107819696, LOC107819756, LOC107821843, LOC107822854, LOC107824881, LOC107825143, LOC107826657, LOC107826859, LOC107827566, LOC107827888, LOC107828255, LOC107830370, LOC107832386, LOC107832523, DiT2, dtc3
Mixed, incl. Membrane transport protein, and Citrate carrier CitT-related: LOC107759181, LOC107762247, LOC107764653, LOC107767198, LOC107767194, LOC107768583, LOC107769861, LOC107773236, LOC107774341, LOC107776980, LOC107785134, LOC107787442, LOC107787574, LOC107788912, LOC107789764, LOC107793114, LOC107793550, LOC107793783, LOC107793974, LOC107794623, LOC107795094, LOC107795731, LOC107796337, LOC107797537, LOC107804626, LOC107810804, LOC107813223, LOC107817222, LOC107819696, LOC107819756, LOC107821843, LOC107822854, LOC107824881, LOC107825143, LOC107826657, LOC107826859, LOC107827566, LOC107827888, LOC107828255, LOC107832386, LOC107832523, DiT2, dtc3
Mixed, incl. S-adenosyl-L-methionine transport, and FAD transport: LOC107759181, LOC107767198, LOC107767194, LOC107769861, LOC107773236, LOC107774341, LOC107785134, LOC107787574, LOC107788912, LOC107793114, LOC107793783, LOC107793974, LOC107794623, LOC107795094, LOC107796337, LOC107813223, LOC107819696, LOC107824881, LOC107825143, LOC107826657, LOC107827888, LOC107832386, dtc3
Mixed, incl. CidB/LrgB family, and Alpha-ketoglutarate transmembrane transporter activity: LOC107769861, LOC107773236, LOC107774341, LOC107785134, LOC107787574, LOC107788912, LOC107793114, LOC107793783, LOC107795094, LOC107813223, LOC107826657, LOC107827888, LOC107832386
Mixed, incl. Alpha-ketoglutarate transmembrane transporter activity, and CidB/LrgB family: LOC107769861, LOC107773236, LOC107774341, LOC107785134, LOC107793114, LOC107813223, LOC107827888, LOC107832386
Mixed, incl. FAD transport, and Alpha-ketoglutarate transport: LOC107759181, LOC107767198, LOC107793974, LOC107794623, LOC107796337, LOC107825143, dtc3
Protein PIN-LIKES 2/6, and Protein PIN-LIKES 1/3/4/5/7: LOC107762247, LOC107764653, LOC107768583, LOC107776980, LOC107787442, LOC107789764, LOC107793550, LOC107795731, LOC107797537, LOC107804626, LOC107810804, LOC107817222, LOC107819756, LOC107821843, LOC107822854, LOC107826859, LOC107827566, LOC107828255, LOC107832523, DiT2
Protein PIN-LIKES 2/6, and Citrate carrier CitT-related: LOC107762247, LOC107764653, LOC107768583, LOC107776980, LOC107789764, LOC107793550, LOC107795731, LOC107804626, LOC107810804, LOC107819756, LOC107821843, LOC107826859, LOC107827566, LOC107832523, DiT2
Citrate carrier CitT-related, and Protein PIN-LIKES 2/6: LOC107764653, LOC107776980, LOC107789764, LOC107793550, LOC107795731, LOC107821843, LOC107827566
Glucosidase II beta subunit-like, and Glycosyl hydrolases family 31: LOC107763363, LOC107769613, LOC107771368, LOC107783705, LOC107787199, LOC107799462, LOC107801815, LOC107808091, LOC107811503, LOC107815198, LOC107829732
Citrate carrier CitT-related, and Triose phosphate transport: LOC107762247, LOC107810804, LOC107819756, LOC107826859, DiT2
